Pathway: Styrene degradation - Paracoccus qomolangmaensis
KEGG pathway pqo00643
Organism: Paracoccus qomolangmaensis (Prokaryotes > Bacteria > Alphaproteobacteria > Paracoccus)
Derived from the reference map by orthology, which does not show that the pathway is active here.
Only part of this genome's gene assignments is listed here.
Class: Metabolism > Xenobiotics biodegradation and metabolism

## Reactions
* Homogentisate => 4-Maleylacetoacetate. Homogentisate + Oxygen <=> 4-Maleylacetoacetate (R02519, EC 1.13.11.5). Catalysed by homogentisate 1,2-dioxygenase: hmgA (PXD02_02115).
* 4-Maleylacetoacetate <=> 4-Fumarylacetoacetate (R03181, EC 5.2.1.2). Catalysed by maleylacetoacetate isomerase: maiA (PXD02_02105).
* 4-Fumarylacetoacetate => Fumarate + Acetoacetate. Acetoacetate + Fumarate <=> 4-Fumarylacetoacetate + H2O (R01364, EC 3.7.1.2). Catalysed by fumarylacetoacetase: fahA (PXD02_02110).
